Ribosome 30S subunit in Anaeropeptidivorans aminofermentans M39

Genome GCF_940670685.1 (Clostridia); 21 of 21 orthologous groups present.

- RpsA, Ribosomal protein S1 (COG0539): NBX03_RS07655 (WP_250230156.1, 653 aa)
- RpsB, Ribosomal protein S2 (COG0052): NBX03_RS07820 (WP_250230186.1, 259 aa)
- RpsC, Ribosomal protein S3 (COG0092): NBX03_RS13385 (WP_250228275.1, 220 aa)
- RpsD, Ribosomal protein S4 or related protein (COG0522): NBX03_RS13275 (WP_250228254.1, 198 aa)
- RpsE, Ribosomal protein S5 (COG0098): NBX03_RS13330 (WP_250230284.1, 168 aa)
- RpsF, Ribosomal protein S6 (COG0360): NBX03_RS02775 (WP_250229257.1, 95 aa)
- RpsG, Ribosomal protein S7 (COG0049): NBX03_RS13445 (WP_250228286.1, 156 aa)
- RpsH, Ribosomal protein S8 (COG0096): NBX03_RS13345 (WP_250228267.1, 133 aa)
- RpsI, Ribosomal protein S9 (COG0103): NBX03_RS09780 (WP_250227595.1, 130 aa)
- RpsJ, Ribosomal protein S10 (COG0051): NBX03_RS13420 (WP_250228282.1, 104 aa)
- RpsK, Ribosomal protein S11 (COG0100): NBX03_RS13280 (WP_250228255.1, 132 aa)
- RpsL, Ribosomal protein S12 (COG0048): NBX03_RS13450 (WP_250228287.1, 137 aa)
- RpsM, Ribosomal protein S13 (COG0099): NBX03_RS13285 (WP_250228257.1, 122 aa)
- RpsN, Ribosomal protein S14 (COG0199): NBX03_RS13350 (WP_250228268.1, 61 aa)
- RpsO, Ribosomal protein S15P/S13E (COG0184): NBX03_RS09215 (WP_250227489.1, 85 aa)
- RpsP, Ribosomal protein S16 (COG0228): NBX03_RS07970 (WP_250227258.1, 80 aa)
- RpsQ, Ribosomal protein S17 (COG0186): NBX03_RS13370 (WP_267134856.1, 84 aa)
- RpsR, Ribosomal protein S18 (COG0238): NBX03_RS02785 (WP_250230208.1, 75 aa)
- RpsS, Ribosomal protein S19 (COG0185): NBX03_RS13395 (WP_250228277.1, 94 aa)
- RpsT, Ribosomal protein S20 (COG0268): NBX03_RS11275 (WP_250227876.1, 88 aa)
- RpsU, Ribosomal protein S21 (COG0828): NBX03_RS02550 (WP_250229212.1, 58 aa)
